Thiamine diphosphate biosynthesis in Aquipluma nitroreducens

Class: Cofactor biosynthesis. Proteins placed by automatic annotation (unreviewed entries).

Sub-pathway: thiamine diphosphate from thiamine phosphate
Step 1 of 1: thiamine-phosphate kinase (EC 2.7.4.16). Genes: thiL (AQPE_2840, A0A5K7SB38)
  thiamine phosphate + ATP = thiamine diphosphate + ADP [RHEA:15913]
